Protein homeostasis > autophagy > phagophore expansion > ATG8-binding cargo receptor activities > cargo receptor protein (NBR1)
Magnolia biondii, MapMan bin assignment (PLAZA 5.0)

Identifier: 19.3.3.1.2
Parent bin: Protein homeostasis > autophagy > phagophore expansion > ATG8-binding cargo receptor activities

Genes assigned to this bin (2):
- MBI19_g29861_MAGBIO
- MBI18_g17021_MAGBIO
